IMP biosynthesis via de novo pathway in Pollutimonas thiosulfatoxidans

Class: Purine metabolism. Proteins placed by automatic annotation (unreviewed entries).

Sub-pathway: IMP from 5-formamido-1-(5-phospho-D-ribosyl)imidazole-4-carboxamide
Step 1 of 1: IMP cyclohydrolase (EC 3.5.4.10); phosphoribosylaminoimidazolecarboxamide formyltransferase (EC 2.1.2.3). Genes: purH (CKA81_01240, A0A410G8G4)
  IMP + H2O = 5-formamido-1-(5-phospho-D-ribosyl)imidazole-4-carboxamide [RHEA:18445]
  (6R)-10-formyltetrahydrofolate + 5-amino-1-(5-phospho-beta-D-ribosyl)imidazole-4-carboxamide = 5-formamido-1-(5-phospho-D-ribosyl)imidazole-4-carboxamide + (6S)-5,6,7,8-tetrahydrofolate [RHEA:22192]

Sub-pathway: N(1)-(5-phospho-D-ribosyl)glycinamide from 5-phospho-alpha-D-ribose 1-diphosphate
Step 1 of 2: amidophosphoribosyltransferase (EC 2.4.2.14). Genes: purF (CKA81_06130, A0A410GAZ1)
  5-phospho-beta-D-ribosylamine + L-glutamate + diphosphate = 5-phospho-alpha-D-ribose 1-diphosphate + L-glutamine + H2O [RHEA:14905]
Step 2 of 2: phosphoribosylamine--glycine ligase (EC 6.3.4.13). Genes: purD (CKA81_07600, A0A410GBQ6)
  5-phospho-beta-D-ribosylamine + glycine + ATP = N(1)-(5-phospho-beta-D-ribosyl)glycinamide + ADP + phosphate + H(+) [RHEA:17453]

Sub-pathway: N(2)-formyl-N(1)-(5-phospho-D-ribosyl)glycinamide from N(1)-(5-phospho-D-ribosyl)glycinamide (10-formyl THF route)
Step 1 of 1: phosphoribosylglycinamide formyltransferase 1 (EC 2.1.2.2). Genes: purN (CKA81_03905, A0A410G9U0)
  N(1)-(5-phospho-beta-D-ribosyl)glycinamide + (6R)-10-formyltetrahydrofolate = N(2)-formyl-N(1)-(5-phospho-beta-D-ribosyl)glycinamide + (6S)-5,6,7,8-tetrahydrofolate + H(+) [RHEA:15053]

Sub-pathway: 5-amino-1-(5-phospho-D-ribosyl)imidazole from N(2)-formyl-N(1)-(5-phospho-D-ribosyl)glycinamide
Step 1 of 2: phosphoribosylformylglycinamidine synthase (EC 6.3.5.3). Genes: purL (CKA81_04340, A0A410GA05)
  N(2)-formyl-N(1)-(5-phospho-beta-D-ribosyl)glycinamide + L-glutamine + ATP + H2O = 2-formamido-N(1)-(5-O-phospho-beta-D-ribosyl)acetamidine + L-glutamate + ADP + phosphate + H(+) [RHEA:17129]
Step 2 of 2: phosphoribosylformylglycinamidine cyclo-ligase (EC 6.3.3.1). Genes: purM (CKA81_09485, A0A410GCM4)
  2-formamido-N(1)-(5-O-phospho-beta-D-ribosyl)acetamidine + ATP = 5-amino-1-(5-phospho-beta-D-ribosyl)imidazole + ADP + phosphate + H(+) [RHEA:23032]

Sub-pathway: 5-amino-1-(5-phospho-D-ribosyl)imidazole-4-carboxylate from 5-amino-1-(5-phospho-D-ribosyl)imidazole (N5-CAIR route)
Step 1 of 2: 5-(carboxyamino)imidazole ribonucleotide synthase (EC 6.3.4.18). Genes: purK (CKA81_01000, A0A410G8P1)
  5-amino-1-(5-phospho-beta-D-ribosyl)imidazole + hydrogencarbonate + ATP = 5-carboxyamino-1-(5-phospho-D-ribosyl)imidazole + ADP + phosphate + 2 H(+) [RHEA:19317]
Step 2 of 2: 5-(carboxyamino)imidazole ribonucleotide mutase (EC 5.4.99.18). Genes: purE (CKA81_00995, A0A451FSH5)
  5-carboxyamino-1-(5-phospho-D-ribosyl)imidazole + H(+) = 5-amino-1-(5-phospho-D-ribosyl)imidazole-4-carboxylate [RHEA:13193]

Sub-pathway: 5-amino-1-(5-phospho-D-ribosyl)imidazole-4-carboxamide from 5-amino-1-(5-phospho-D-ribosyl)imidazole-4-carboxylate
Step 1 of 2: phosphoribosylaminoimidazolesuccinocarboxamide synthase (EC 6.3.2.6). Genes: purC (CKA81_00990, A0A410G8D8)
  5-amino-1-(5-phospho-D-ribosyl)imidazole-4-carboxylate + L-aspartate + ATP = (2S)-2-[5-amino-1-(5-phospho-beta-D-ribosyl)imidazole-4-carboxamido]succinate + ADP + phosphate + 2 H(+) [RHEA:22628]
Step 2 of 2: adenylosuccinate lyase (EC 4.3.2.2). Genes: CKA81_07450 (A0A410GBM7)
  (2S)-2-[5-amino-1-(5-phospho-beta-D-ribosyl)imidazole-4-carboxamido]succinate = 5-amino-1-(5-phospho-beta-D-ribosyl)imidazole-4-carboxamide + fumarate [RHEA:23920]
  N(6)-(1,2-dicarboxyethyl)-AMP = fumarate + AMP [RHEA:16853]

Sub-pathway: formate from 10-formyl-5,6,7,8-tetrahydrofolate
Step 1 of 1: formyltetrahydrofolate deformylase (EC 3.5.1.10). Genes: purU (CKA81_01090, A0A410G8E8)
  (6R)-10-formyltetrahydrofolate + H2O = (6S)-5,6,7,8-tetrahydrofolate + formate + H(+) [RHEA:19833]
